Organism: Photobacterium lipolyticum. Proteins placed by automatic annotation (unreviewed entries).

Sub-pathway: 7,8-diaminononanoate from 8-amino-7-oxononanoate (SAM route)
Step 1 of 1: adenosylmethionine--8-amino-7-oxononanoate transaminase (EC 2.6.1.62). Genes: bioA (C9I89_00495, A0A2T3N446)
  (8S)-8-amino-7-oxononanoate + S-adenosyl-L-methionine = S-adenosyl-4-methylsulfanyl-2-oxobutanoate + (7R,8S)-7,8-diammoniononanoate [RHEA:16861]

Sub-pathway: biotin from 7,8-diaminononanoate
Step 1 of 2: dethiobiotin synthase (EC 6.3.3.3). Genes: bioD (C9I89_00475, A0A2T3N469)
  (7R,8S)-7,8-diammoniononanoate + CO2 + ATP = (4R,5S)-dethiobiotin + ADP + phosphate + 3 H(+) [RHEA:15805]
Step 2 of 2: biotin synthase (EC 2.8.1.6). Genes: bioB (C9I89_00490, A0A2T3N4D6)
  (4R,5S)-dethiobiotin + (sulfur carrier)-SH + 2 reduced [2Fe-2S]-[ferredoxin] + 2 S-adenosyl-L-methionine = (sulfur carrier)-H + biotin + 2 5'-deoxyadenosine + 2 L-methionine + 2 oxidized [2Fe-2S]-[ferredoxin] [RHEA:22060]

Not placed at a step:
Member: malonyl-[acyl-carrier protein] O-methyltransferase (EC 2.1.1.197). Genes: bioC (C9I89_00480, A0A2T3N484)
  malonyl-[ACP] + S-adenosyl-L-methionine = malonyl-[ACP] methyl ester + S-adenosyl-L-homocysteine [RHEA:17105]
Member: 8-amino-7-oxononanoate synthase (EC 2.3.1.47). Genes: bioF (C9I89_00485, A0A2T3N4B0)
  6-carboxyhexanoyl-[ACP] + L-alanine + H(+) = (8S)-8-amino-7-oxononanoate + holo-[ACP] + CO2 [RHEA:42288]
Member: pimeloyl-[acyl-carrier protein] methyl ester esterase (EC 3.1.1.85). Genes: bioH (C9I89_11615, A0A2T3MY86)
  6-carboxyhexanoyl-[ACP] methyl ester + H2O = 6-carboxyhexanoyl-[ACP] + methanol + H(+) [RHEA:42700]

Pathway: biotin biosynthesis (cofactor biosynthesis) in Photobacterium lipolyticum.
